Selenocompound metabolism - Pedobacter terrestris AW1-32
KEGG pathway peda00450
Organism: Pedobacter terrestris AW1-32
Projected from a reference pathway through KEGG orthologs, so not all of it need apply to this organism.
Only part of this genome's gene assignments is listed here.
Class: Metabolism > Metabolism of other amino acids

[Reactions]
* Selenate => Adenylyl selenate. ATP + Selenate <=> Diphosphate + Adenylyl selenate (R04929, EC 2.7.7.4). Catalysed by sulfate adenylyltransferase subunit 2: cysD (ACJVDH_11595).
